Subunit: CLEC12A
Organism: Homo sapiens

Predicted complexes listed under this subunit:
1. CLEC12A, SOX13 [hu.MAP]